# Solute transport > carrier-mediated transport > TOC superfamily

Organism: Populus trichocarpa
Source: MapMan bin assignment (PLAZA 5.0)

Solute transport > carrier-mediated transport > TOC superfamily > sugar efflux transporter (SWEET) (26):
LOC112324332, LOC18098651, LOC18101812, LOC18103333, LOC18103820, LOC18110095, LOC7454742, LOC7456625, LOC7456626, LOC7456627, LOC7457724, LOC7459144, LOC7467641, LOC7467837, LOC7467838, LOC7469200, LOC7470802, LOC7478930, LOC7478933, LOC7478934, LOC7481719, LOC7482802, LOC7485217, LOC7496553, LOC7497870,
Potri.002G072800

Solute transport > carrier-mediated transport > TOC superfamily > transport protein (TSUP) (11):
- LOC18094760 (sulfite exporter TauE/SafE family protein 3)
- LOC18099288 (sulfite exporter TauE/SafE family protein 3)
- LOC18100089 (sulfite exporter TauE/SafE family protein 4)
- LOC7458977 (sulfite exporter TauE/SafE family protein 3)
- LOC7462944 (sulfite exporter TauE/SafE family protein 3)
- LOC7471544 (sulfite exporter TauE/SafE family protein 3)
- LOC7473043 (sulfite exporter TauE/SafE family protein 3)
- LOC7473167 (sulfite exporter TauE/SafE family protein 3)
- LOC7475068 (sulfite exporter TauE/SafE family protein 3)
- LOC7483530 (sulfite exporter TauE/SafE family protein 3)
- LOC7497041 (sulfite exporter TauE/SafE family protein 2)

Solute transport > carrier-mediated transport > TOC superfamily > transport protein (NiCoT) (2):
LOC7472113, LOC7470407

Identifier: 24.2.6
Parent bin: Solute transport > carrier-mediated transport
Child terms with annotated genes: Solute transport > carrier-mediated transport > TOC superfamily > sugar efflux transporter (SWEET) (26); Solute transport > carrier-mediated transport > TOC superfamily > transport protein (TSUP) (11); Solute transport > carrier-mediated transport > TOC superfamily > transport protein (NiCoT) (2)
